Organism: Leersia perrieri. Proteins placed by automatic annotation (unreviewed entries).

Member: linoleate 13S-lipoxygenase (EC 1.13.11.12). Genes: LPERR02G06270 (A0A0D9VDA6)
  (9Z,12Z)-octadecadienoate + O2 = (13S)-hydroperoxy-(9Z,11E)-octadecadienoate [RHEA:22780]
  (9Z,12Z,15Z)-octadecatrienoate + O2 = (13S)-hydroperoxy-(9Z,11E,15Z)-octadecatrienoate [RHEA:34495]
Member: linoleate 9S-lipoxygenase (EC 1.13.11.58). Genes: LPERR03G25530 (A0A0D9VXV1), LPERR03G25590 (A0A0D9VXV7)
  (9Z,12Z)-octadecadienoate + O2 = (9S)-hydroperoxy-(10E,12Z)-octadecadienoate [RHEA:30291]
Other members. Genes: LPERR03G05150 (A0A0D9VQ87), LPERR04G11010 (A0A0D9W5J5), LPERR05G08770 (A0A0D9WEX9)

Pathway: oxylipin biosynthesis (lipid metabolism) in Leersia perrieri.
